Pyridoxal 5'-phosphate salvage in Leptospira tipperaryensis

Class: Cofactor metabolism. Proteins placed by automatic annotation (unreviewed entries).

Sub-pathway: pyridoxal 5'-phosphate from pyridoxine 5'-phosphate
Step 1 of 1: pyridoxal 5'-phosphate synthase (EC 1.4.3.5). Genes: pdxH (A0128_06675, A0A1D7UVH0)
  pyridoxine 5'-phosphate + O2 = pyridoxal 5'-phosphate + H2O2 [RHEA:15149]
  pyridoxamine 5'-phosphate + O2 + H2O = pyridoxal 5'-phosphate + H2O2 + NH4(+) [RHEA:15817]
